Siroheme biosynthesis in Rufibacter ruber

Class: Porphyrin-containing compound metabolism. Proteins placed by automatic annotation (unreviewed entries).

Sub-pathway: sirohydrochlorin from precorrin-2
Step 1 of 1: precorrin-2 dehydrogenase (EC 1.3.1.76). Genes: FHS90_002868 (A0A839GEU8)
  precorrin-2 + NAD(+) = sirohydrochlorin + NADH + 2 H(+) [RHEA:15613]
